Isopentenyl diphosphate biosynthesis via DXP pathway in Cryobacterium serini

Class: Isoprenoid biosynthesis. Proteins placed by automatic annotation (unreviewed entries).

Sub-pathway: isopentenyl diphosphate from 1-deoxy-D-xylulose 5-phosphate
Step 1 of 6: 1-deoxy-D-xylulose-5-phosphate reductoisomerase (EC 1.1.1.267). Genes: dxr (E3T51_08970, A0A4R9BPV6)
  2-C-methyl-D-erythritol 4-phosphate + NADP(+) = 1-deoxy-D-xylulose 5-phosphate + NADPH + H(+) [RHEA:13717]
Step 3 of 6: 4-(cytidine 5'-diphospho)-2-C-methyl-D-erythritol kinase (EC 2.7.1.148). Genes: ispE (E3T51_02885, A0A4R9BTY2)
  4-CDP-2-C-methyl-D-erythritol + ATP = 4-CDP-2-C-methyl-D-erythritol 2-phosphate + ADP + H(+) [RHEA:18437]
Step 4 of 6: 2-C-methyl-D-erythritol 2,4-cyclodiphosphate synthase (EC 4.6.1.12); 2-C-methyl-D-erythritol 4-phosphate cytidylyltransferase (EC 2.7.7.60). Genes: ispDF (E3T51_13540, A0A4V3IWN8)
  4-CDP-2-C-methyl-D-erythritol 2-phosphate = 2-C-methyl-D-erythritol 2,4-cyclic diphosphate + CMP [RHEA:23864]
  2-C-methyl-D-erythritol 4-phosphate + CTP + H(+) = 4-CDP-2-C-methyl-D-erythritol + diphosphate [RHEA:13429]
Step 5 of 6: (E)-4-hydroxy-3-methylbut-2-enyl-diphosphate synthase (flavodoxin) (EC 1.17.7.3). Genes: ispG (E3T51_08945, A0A4R9BPC7)
  (2E)-4-hydroxy-3-methylbut-2-enyl diphosphate + oxidized [flavodoxin] + H2O + 2 H(+) = 2-C-methyl-D-erythritol 2,4-cyclic diphosphate + reduced [flavodoxin] [RHEA:43604]
Step 6 of 6: 4-hydroxy-3-methylbut-2-enyl diphosphate reductase (EC 1.17.7.4). Genes: ispH (E3T51_02575, A0A4R9BTA6)
  isopentenyl diphosphate + 2 oxidized [2Fe-2S]-[ferredoxin] + H2O = (2E)-4-hydroxy-3-methylbut-2-enyl diphosphate + 2 reduced [2Fe-2S]-[ferredoxin] + 2 H(+) [RHEA:24488]
  dimethylallyl diphosphate + 2 oxidized [2Fe-2S]-[ferredoxin] + H2O = (2E)-4-hydroxy-3-methylbut-2-enyl diphosphate + 2 reduced [2Fe-2S]-[ferredoxin] + 2 H(+) [RHEA:24825]
